# CD38
Organism: Macaca mulatta

Receptors in cell-cell communication lists:
1. PECAM1: listed by ConnectomeDB2025; inferred from the human pair; PMID 26407101